One subsystem of Gut microbiome atlas model msp_0269, a genome-scale metabolic model of unclassified Clostridiales 5 (metagenomic species pangenome msp_0269): 14 reactions.
The model file names no subsystems; reactions are grouped by the subsystem or pathway that their identifiers have in BiGG, VMH, KEGG or MetaCyc, so a group may be only a fragment of its pathway.

1. NAD+ phosphohydrolase, EC 3.6.1.22, 3.6.1.9
   H2O + NAD → AMP + Nicotinamide ribonucleotide  (cytosol)

2. ATP:nicotinamide-nucleotide adenylyltransferase, EC 2.7.7.1, 2.7.7.18
   ATP + Nicotinamide ribonucleotide ⇌ NAD + PPi  (cytosol)

3. Nicotinamide-D-ribonucleotide amidohydrolase, EC 3.5.1.42
   H2O + Nicotinamide ribonucleotide → NH3 + Nicotinate ribonucleotide  (cytosol)

4. Nicotinate D-ribonucleotide:pyrophosphate phosphoribosyltransferase, EC 2.4.2.11
   PPi + Nicotinate ribonucleotide ⇌ H+ + PRPP + Niacin  (cytosol)

5. Nicotinate D-ribonucleoside:orthophosphate ribosyltransferase, EC 2.4.2.1
   Phosphate + Nicotinate D-ribonucleoside ⇌ Niacin + Ribose 1-phosphate  (cytosol)

6. N-Ribosylnicotinamide:orthophosphate ribosyltransferase, EC 2.4.2.1
   Phosphate + N-Ribosylnicotinamide ⇌ Nicotinamide + Ribose 1-phosphate  (cytosol)

7. Nicotinamide amidohydrolase, EC 3.5.1.19
   H2O + Nicotinamide → NH3 + Niacin  (cytosol)

8. ATP:nicotinamide-nucleotide adenylyltransferase, EC 2.7.7.1, 2.7.7.18
   ATP + Nicotinate ribonucleotide ⇌ PPi + Deamido-NAD  (cytosol)

9. Deamido-NAD+:L-glutamine amido-ligase (AMP-forming), EC 6.3.5.1
   H2O + ATP + L-Glutamine + Deamido-NAD → NAD + PPi + AMP + L-Glutamate  (cytosol)

10. Deamino-NAD+ nucleotidohydrolase, EC 3.6.1.9, 3.6.1.22
   H2O + Deamido-NAD → AMP + Nicotinate ribonucleotide  (cytosol)

11. Nicotinate D-ribonucleotide phosphohydrolase, EC 3.1.3.5
   H2O + Nicotinate ribonucleotide → Phosphate + H+ + Nicotinate D-ribonucleoside  (cytosol)

12. Nicotinamide ribonucleotide phosphohydrolase, EC 3.1.3.5
   H2O + Nicotinamide ribonucleotide → Phosphate + H+ + N-Ribosylnicotinamide  (cytosol)

13. ATP:NAD+ 2'-phosphotransferase, EC 2.7.1.23
   ATP + NAD → NADP + ADP  (cytosol)

14. 2,3-Dimethylmalate pyruvate-lyase, EC 4.1.3.32
   2,3-Dimethylmalate → Pyruvate + Propionate  (cytosol)

Subsystem: Nicotinate and nicotinamide metabolism